Regulon: Seita.3G287100 targets
Species: Setaria italica
Database: PlantRegMap
Method: promoter motif matches that lie in conserved elements or pass the FunTFBS conservation filter

Targets with a functional binding site (FunTFBS) (29):
Seita.1G018300, Seita.7G226800, Seita.3G005000, Seita.4G182400, Seita.8G215900, Seita.8G246100, Seita.8G069000, Seita.1G026000, Seita.7G282800, Seita.2G349900, Seita.8G152800, Seita.7G014300, Seita.3G171500, Seita.3G408600, Seita.8G248000, Seita.2G306500, Seita.1G107900, Seita.1G087000, Seita.8G212900, Seita.8G173600, Seita.5G002300, Seita.5G057100, Seita.9G407300, Seita.3G061200, Seita.6G145000,
Seita.8G073500, Seita.5G116100, Seita.5G317800, Seita.6G062100

Targets with a motif in a conserved element (42):
Seita.1G376800, Seita.1G317300, Seita.3G380800, Seita.2G167800, Seita.5G103400, Seita.7G058800, Seita.5G377800, Seita.1G170200, Seita.7G037500, Seita.3G351000, Seita.4G253300, Seita.1G283900, Seita.5G309000, Seita.7G297200, Seita.8G048800, Seita.5G281500, Seita.7G120000, Seita.3G061700, Seita.2G434900, Seita.8G151600, Seita.2G262800, Seita.2G298700, Seita.8G081300, Seita.3G139200, Seita.7G073700,
Seita.7G149600, Seita.4G216400, Seita.6G083300, Seita.4G163600, Seita.9G146200, Seita.4G251200, Seita.2G341000, Seita.3G138900, Seita.8G014000, Seita.9G453000, Seita.7G006800, Seita.9G342100, Seita.8G012300, Seita.8G041200, Seita.3G064500, Seita.7G300700, Seita.3G372000
